Purine synthesis in Lysinibacillus sphaericus 2362
Subsystem of AGORA2 Lysinibacillus sphaericus 2362, a genome-scale metabolic model of Lysinibacillus sphaericus 2362, version 2.01. It holds 11 reactions and 13 genes.
Reactions are grouped by the subsystem they have in other AGORA2 strains.

- N6-(1,2-Dicarboxyethyl)-AMP <-> AMP + Fumarate in the cytoplasm. adenylsuccinate lyase (EC 4.3.2.2), encoded by Lysinibacillus_sphaericus_2362__.RAST.CDS.3404.
- (S)-2-[5-Amino-1-(5-phospho-D-ribosyl)imidazole-4-carboxamido]succinate <-> 5-Amino-1-(5-Phospho-D-ribosyl)imidazole-4-carboxamide + Fumarate in the cytoplasm. adenylosuccinate lyase (EC 4.3.2.2), encoded by Lysinibacillus_sphaericus_2362__.RAST.CDS.3404.
- 10-Formyltetrahydrofolate + 5-Amino-1-(5-Phospho-D-ribosyl)imidazole-4-carboxamide <-> 5-Formamido-1-(5-phospho-D-ribosyl)imidazole-4-carboxamide + 5,6,7,8-Tetrahydrofolate in the cytoplasm. Phosphoribosylaminoimidazolecarboxamide Formyltransferase (EC 2.1.2.3), encoded by Lysinibacillus_sphaericus_2362__.RAST.CDS.3396 and Lysinibacillus_sphaericus_2362__.RAST.CDS.3396.
- H2O + IMP <-> 5-Formamido-1-(5-phospho-D-ribosyl)imidazole-4-carboxamide in the cytoplasm. IMP Cyclohydrolase (EC 2.1.2.3, 3.5.4.10), encoded by Lysinibacillus_sphaericus_2362__.RAST.CDS.3396 and Lysinibacillus_sphaericus_2362__.RAST.CDS.3396.
- L-glutamine + H2O + 5-Phospho-alpha-D-ribose 1-diphosphate -> L-glutamate + Diphosphate + 5-Phospho-beta-D-ribosylamine in the cytoplasm. Glutamine Phosphoribosyldiphosphate Amidotransferase (EC 2.4.2.14), encoded by Lysinibacillus_sphaericus_2362__.RAST.CDS.3399.
- ATP + Glycine + 5-Phospho-beta-D-ribosylamine -> ADP + N1-(5-Phospho-D-ribosyl)glycinamide + H+ + phosphate in the cytoplasm. phosphoribosylglycinamide synthetase (EC 6.3.4.13), encoded by Lysinibacillus_sphaericus_2362__.RAST.CDS.3395.
- 10-Formyltetrahydrofolate + N1-(5-Phospho-D-ribosyl)glycinamide -> N2-Formyl-N1-(5-phospho-D-ribosyl)glycinamide + H+ + 5,6,7,8-Tetrahydrofolate in the cytoplasm. phosphoribosylglycinamide formyltransferase, irreversible (EC 2.1.2.2), encoded by Lysinibacillus_sphaericus_2362__.RAST.CDS.3397.
- ATP + N2-Formyl-N1-(5-phospho-D-ribosyl)glycinamide + L-glutamine + H2O -> ADP + 2-(Formamido)-N1-(5-phospho-D-ribosyl)acetamidine + L-glutamate + H+ + phosphate in the cytoplasm. Phosphoribosylformylglycinamidine Synthase (EC 6.3.5.3), encoded by Lysinibacillus_sphaericus_2362__.RAST.CDS.3402 and Lysinibacillus_sphaericus_2362__.RAST.CDS.3400 and Lysinibacillus_sphaericus_2362__.RAST.CDS.3401.
- ATP + 2-(Formamido)-N1-(5-phospho-D-ribosyl)acetamidine -> ADP + 5-amino-1-(5-phospho-D-ribosyl)imidazole + 2 H+ + phosphate in the cytoplasm. phosphoribosylaminoimidazole synthase (EC 6.3.3.1), encoded by Lysinibacillus_sphaericus_2362__.RAST.CDS.3398.
- 5-amino-1-(5-phospho-D-ribosyl)imidazole + ATP + Bicarbonate -> 5-amino-1-(5-phospho-D-ribosyl)imidazole-4-carboxylate + ADP + H+ + phosphate in the cytoplasm. Phosphoribosylaminoimidazole carboxylase (EC 4.1.1.21), encoded by Lysinibacillus_sphaericus_2362__.RAST.CDS.3406 and Lysinibacillus_sphaericus_2362__.RAST.CDS.3405.
- 5-amino-1-(5-phospho-D-ribosyl)imidazole-4-carboxylate + L-aspartate + ATP -> (S)-2-[5-Amino-1-(5-phospho-D-ribosyl)imidazole-4-carboxamido]succinate + ADP + H+ + phosphate in the cytoplasm. phosphoribosylaminoimidazolesuccinocarboxamide synthase (EC 6.3.2.6), encoded by Lysinibacillus_sphaericus_2362__.RAST.CDS.3403 or Lysinibacillus_sphaericus_2362__.RAST.CDS.879.

Genes: Lysinibacillus_sphaericus_2362__.RAST.CDS.3404, Lysinibacillus_sphaericus_2362__.RAST.CDS.3396, Lysinibacillus_sphaericus_2362__.RAST.CDS.3406, Lysinibacillus_sphaericus_2362__.RAST.CDS.3405, Lysinibacillus_sphaericus_2362__.RAST.CDS.3397, Lysinibacillus_sphaericus_2362__.RAST.CDS.3399, Lysinibacillus_sphaericus_2362__.RAST.CDS.3395, Lysinibacillus_sphaericus_2362__.RAST.CDS.3398, Lysinibacillus_sphaericus_2362__.RAST.CDS.3403, Lysinibacillus_sphaericus_2362__.RAST.CDS.879, Lysinibacillus_sphaericus_2362__.RAST.CDS.3402, Lysinibacillus_sphaericus_2362__.RAST.CDS.3400, Lysinibacillus_sphaericus_2362__.RAST.CDS.3401